Organism: Aegilops tauschii
Source: MapMan bin assignment (PLAZA 5.0)

Genes assigned to this bin (2):
- AET2Gv20366200
- AET2Gv20883300

MapMan bin: Cytoskeleton organisation > microtubular network > microtubule dynamics > microtubule (MT) plus-end-tracking > MT plus-end-tracking protein (SPR1)
Identifier: 20.1.5.1.3
Parent bin: Cytoskeleton organisation > microtubular network > microtubule dynamics > microtubule (MT) plus-end-tracking
